Pathway: Nicotinate and nicotinamide metabolism - Pseudooceanicola antarcticus S2H3
KEGG pathway panf00760
Organism: Pseudooceanicola antarcticus S2H3
Derived from the reference map by orthology, which does not show that the pathway is active here.
Only part of this genome's gene assignments is listed here.
Class: Metabolism > Metabolism of cofactors and vitamins

Reactions:
  Deamino-NAD+ => Nicotinate D-ribonucleotide. Deamino-NAD+ + H2O <=> AMP + Nicotinate D-ribonucleotide (R03004, EC 3.6.1.9). Catalysed by nucleoside triphosphate diphosphatase: mazG (PspS2H3_17760).
  NAD+ => Nicotinamide D-ribonucleotide. NAD+ + H2O <=> AMP + Nicotinamide D-ribonucleotide (R00103, EC 3.6.1.9). Catalysed by nucleoside triphosphate diphosphatase: mazG.
